Glycerophospholipid metabolism in Haloferax massiliensis

Class: Membrane lipid metabolism. Proteins placed by automatic annotation (unreviewed entries).

Member: geranylgeranylglycerol-phosphate geranylgeranyltransferase (EC 2.5.1.42). Genes: cyoE_1 (BN996_01538, A0A0D6JQ69)
  sn-3-O-(geranylgeranyl)glycerol 1-phosphate + (2E,6E,10E)-geranylgeranyl diphosphate = 2,3-bis-O-(geranylgeranyl)-sn-glycerol 1-phosphate + diphosphate [RHEA:18109]
Member: sn-glycerol-1-phosphate dehydrogenase (EC 1.1.1.261). Genes: egsA (BN996_02178, A0A0D6JSW1)
  sn-glycerol 1-phosphate + NAD(+) = dihydroxyacetone phosphate + NADH + H(+) [RHEA:21412]
  sn-glycerol 1-phosphate + NADP(+) = dihydroxyacetone phosphate + NADPH + H(+) [RHEA:21416]
Member: CDP-2,3-bis-(O-geranylgeranyl)-sn-glycerol synthase (EC 2.7.7.67). Genes: carS (BN996_02673, A0A0D6JTF5)
  2,3-bis-O-(geranylgeranyl)-sn-glycerol 1-phosphate + CTP + H(+) = CDP-2,3-bis-O-(geranylgeranyl)-sn-glycerol + diphosphate [RHEA:25690]
